Organism: Triticum turgidum

Inferred computationally, by protein orthology, from the curated rice pathway; names of forms and residue numbers follow that pathway's proteins.

Steps, following the curated links (steps without a link are placed after those that make their inputs):

1. phosphomethylpyrimidine kinase
Equation: hydroxymethylpyrimidine phosphate + ATP → 4-amino-5-hydroxymethyl-2-methylpyrimidine-pyrophosphate + ADP
Takes place in: cytosol
Catalysed by: Homologues of phosphomethylpyrimidine kinase/thiamin-phosphate pyrophosphorylase (LOC_OS12G09000.1), phosphomethylpyrimidine kinase activity (EC 2.7.4.7)
Where:
  hydroxymethylpyrimidine phosphate = 4-amino-2-methyl-5-phosphooxymethylpyrimidine
  4-amino-5-hydroxymethyl-2-methylpyrimidine-pyrophosphate = 4-amino-2-methyl-5-diphosphooxymethylpyrimidine
  Homologues of phosphomethylpyrimidine kinase/thiamin-phosphate pyrophosphorylase (LOC_OS12G09000.1) = any of TRITD6Av1G052780, TRITD6Bv1G064880
Followed by: step 2

2. thiamine-phosphate diphosphorylase
Equation: 4-methyl-5-(beta-hydroxyethyl)thiazole phosphate + 4-amino-5-hydroxymethyl-2-methylpyrimidine-pyrophosphate → TMP + PPi
Takes place in: cytosol
Catalysed by: Homologues of phosphomethylpyrimidine kinase/thiamin-phosphate pyrophosphorylase (LOC_OS12G09000.1), thiamine-phosphate diphosphorylase activity (EC 2.5.1.3)
Where:
  4-methyl-5-(beta-hydroxyethyl)thiazole phosphate = 4-methyl-5-(2-phosphonooxyethyl)thiazole
  TMP = thiamine(1+) monophosphate

3. 1-deoxy-D-xylulose-5-phosphate synthase
Equation: D-glyceraldehyde-3-phosphate + PYR → 1-deoxy-D-xylulose 5-phosphate + CO2
Takes place in: cytosol
Catalysed by: 1-deoxy-D-xylulose-5-phosphate synthase, 1-deoxy-D-xylulose-5-phosphate synthase activity (EC 2.2.1.7)
Where:
  D-glyceraldehyde-3-phosphate = glyceraldehyde 3-phosphate
  PYR = pyruvate
  1-deoxy-D-xylulose-5-phosphate synthase = any of Homologues of transketolase (LOC_OS05G33840.1), Homologues of transketolase (LOC_OS07G09190.1)
  Homologues of transketolase (LOC_OS05G33840.1) = any of TRITD1Av1G162670, TRITD1Bv1G148780
  Homologues of transketolase (LOC_OS07G09190.1) = any of TRITD2Bv1G264320, TRITD0Uv1G003140, TRITD1Bv1G207880, TRITD2Av1G294880
Leads on, in another pathway, to: 2-C-methyl-D-erythritol-4-phosphate+NADP+->1-deoxy-D-xylulose 5-phosphate+NADPH

Participating genes (8): TRITD0Uv1G003140, TRITD1Av1G162670, TRITD1Bv1G148780, TRITD1Bv1G207880, TRITD2Av1G294880, TRITD2Bv1G264320, TRITD6Av1G052780, TRITD6Bv1G064880

These steps make up the pathway: Thiamine biosynthesis
Plant Reactome R-TTU-1119629; GO: thiamine biosynthetic process (GO:0009228)

Part of: Cofactor biosyntheses